Organism: Kushneria konosiri. Proteins placed by automatic annotation (unreviewed entries).

Member: carnitine 3-dehydrogenase (EC 1.1.1.108). Genes: B9G99_01585 (A0A2Z2H3H7)
  carnitine + NAD(+) = 3-dehydrocarnitine + NADH + H(+) [RHEA:19265]

Pathway: carnitine metabolism (amine and polyamine metabolism) in Kushneria konosiri.
